Organism: Gallus gallus

Inferred computationally, by protein orthology, from the curated human pathway; names of forms and residue numbers follow that pathway's proteins.

Steps, following the curated links (steps without a link are placed after those that make their inputs):

Step 1: SEPT4 binds XIAP
BIRC8 + SEPT4 dimer → SEPT4 dimer:XIAP
Takes place in: cytosol
Where:
  SEPT4 dimer = complex of 2 SEPTIN4
  SEPT4 dimer:XIAP = complex of 2 SEPTIN4, BIRC8
PMID: 21949740, 15029247, 21695558
Follows, from another pathway: Release of SEPT4 from mitochondria

Step 2: XIAP binds CASP7
Caspase-7 + 2 BIRC8 → XIAP:Caspase-7
Takes place in: cytosol
Inhibitors (-): DIABLO dimer
Where:
  Caspase-7 = complex of 2 CASP7(24-198):CASP7(207-303)
  CASP7(24-198):CASP7(207-303) = complex of CASP7(24-198), CASP7(207-303)
  XIAP:Caspase-7 = complex of Caspase-7, 2 BIRC8
  DIABLO dimer = complex of 2 DIABLO
PMID: 18521960, 11257231, 15650747, 11257230
Follows, from another pathway: Cleavage of Procaspase-7 by the apoptosome

Step 3: XIAP binds CASP3
Caspase-3 + 2 BIRC8 → XIAP:Caspase-3
Takes place in: cytosol
Inhibitors (-): DIABLO:XIAP:Caspase-3
Where:
  Caspase-3 = complex of 2 CASP3(29-175):CASP3(176-277)
  CASP3(29-175):CASP3(176-277) = complex of CASP3(29-175), CASP3(176-277)
  XIAP:Caspase-3 = complex of Caspase-3, 2 BIRC8
  DIABLO:XIAP:Caspase-3 = complex of DIABLO dimer, XIAP:Caspase-3
PMID: 11257231, 11230124, 15650747
Follows, from another pathway: Cleavage of Procaspase-3 by the apoptosome

Members (sub-pathways included) (5): BIRC8, CASP3, CASP7, DIABLO, SEPTIN4

Pathway: SMAC, XIAP-regulated apoptotic response
Reactome R-GGA-111469

Part of: Apoptotic factor-mediated response
Child pathways:
- SMAC (DIABLO) binds to IAPs (followed by: SMAC(DIABLO)-mediated dissociation of IAP:caspase complexes)
- SMAC(DIABLO)-mediated dissociation of IAP:caspase complexes

PMID: 15077149, 12042762